XMP biosynthesis via de novo pathway in Arundinibacter roseus

Class: Purine metabolism. Proteins placed by automatic annotation (unreviewed entries).

Sub-pathway: XMP from IMP
Step 1 of 1: IMP dehydrogenase (EC 1.1.1.205). Genes: guaB (EZE20_14240, A0A4R4KCT0)
  IMP + NAD(+) + H2O = XMP + NADH + H(+) [RHEA:11708]
